Protein biosynthesis > organelle machinery > plastidial ribosome > large ribosomal subunit proteome > component psRPL11
Lactuca sativa, MapMan bin assignment (PLAZA 5.0)

Identifier: 17.7.2.1.9
Parent bin: Protein biosynthesis > organelle machinery > plastidial ribosome > large ribosomal subunit proteome

Genes assigned to this bin (1):
- Lsat_1_v5_gn_2_123641
